Glutathione biosynthesis in Maylandia zebra

Class: Sulfur metabolism. Proteins placed by automatic annotation (unreviewed entries).

Sub-pathway: glutathione from L-cysteine and L-glutamate
Step 1 of 2: glutamate--cysteine ligase (EC 6.3.2.2). Genes: ENSMZEG00005004585.1 (A0A3P9B7V6)
  L-cysteine + L-glutamate + ATP = gamma-L-glutamyl-L-cysteine + ADP + phosphate + H(+) [RHEA:13285]
Step 2 of 2: glutathione synthase (EC 6.3.2.3). Genes: ENSMZEG00005013840.1 (A0A3P9C947)
  gamma-L-glutamyl-L-cysteine + glycine + ATP = glutathione + ADP + phosphate + H(+) [RHEA:13557]
Step 2 of 2: glutathione synthase (EC 6.3.2.3). Genes: ENSMZEG00005012347.1 (A0A3P9C3H5)
  gamma-L-glutamyl-L-cysteine + glycine + ATP = glutathione + ADP + phosphate + H(+) [RHEA:13557]
  gamma-L-glutamyl-(2S)-2-aminobutanoate + glycine + ATP = ophthalmate + ADP + phosphate + H(+) [RHEA:72075]

Not placed at a step:
Other members. Genes: ENSMZEG00005009395.1 (A0A3P9BRE4), ENSMZEG00005012593.1 (A0A3P9C3Y1), ENSMZEG00005014887.1 (A0A3P9CC02), ENSMZEG00005024636.1 (A0A3P9DEX9)
